A KEGG organism pathway
Organism: Amylibacter sp. IMCC11727 (Prokaryotes > Bacteria > Alphaproteobacteria > Amylibacter)
Derived from the reference map by orthology, which does not show that the pathway is active here.
Only part of this genome's gene assignments is listed here.

## Reaction sequence 1
Step 1: Glycine + Lipoylprotein <=> [Protein]-S8-aminomethyldihydrolipoyllysine + CO2 (R03425, EC 1.4.4.2). Catalysed by glycine cleavage system P protein (glycine dehydrogenase): gcvP (QBD29_15540).
Step 2: [Protein]-S8-aminomethyldihydrolipoyllysine + Tetrahydrofolate <=> Dihydrolipoylprotein + 5,10-Methylenetetrahydrofolate + Ammonia (R04125, EC 2.1.2.10). Catalysed by glycine cleavage system T protein (aminomethyltransferase): gcvT (QBD29_15530).
Step 3: Dihydrolipoylprotein => Lipoylprotein. Dihydrolipoylprotein + NAD+ <=> Lipoylprotein + NADH + H+ (R03815, EC 1.8.1.4). Catalysed by dihydrolipoyl dehydrogenase: lpdA (QBD29_08455), lpdA (QBD29_10300).
Step 4: From the substrate of step 2: Glycine + Tetrahydrofolate => Ammonia + 5,10-Methylenetetrahydrofolate. Glycine + Tetrahydrofolate + NAD+ <=> 5,10-Methylenetetrahydrofolate + Ammonia + CO2 + NADH + H+ (R01221, EC 1.4.1.27). Catalysed by glycine cleavage system P protein (glycine dehydrogenase): gcvP; dihydrolipoyl dehydrogenase: lpdA; glycine cleavage system T protein (aminomethyltransferase): gcvT; glycine cleavage system H protein: gcvH (QBD29_15535).

## Reaction sequence 2 (genes listed for only part of it)
Step 1: Betaine => N,N-Dimethylglycine. Reaction R13016.
Step 2: N,N-Dimethylglycine => Sarcosine. Reaction R01564 or R01565 or R13028.
Step 3: Sarcosine => Glycine. Sarcosine + H2O + Oxygen <=> Glycine + Formaldehyde + Hydrogen peroxide (R00610, EC 1.5.3.1). Catalysed by sarcosine oxidase, subunit alpha: QBD29_13085; sarcosine oxidase, subunit beta: QBD29_13100. Alternatively: Sarcosine + Tetrahydrofolate + Oxygen <=> Glycine + 5,10-Methylenetetrahydrofolate + Hydrogen peroxide (R12967, EC 1.5.3.24). Catalysed by sarcosine oxidase, subunit alpha: QBD29_13085; sarcosine oxidase, subunit beta: QBD29_13100.
Step 4: Glycine <=> L-Serine. 5,10-Methylenetetrahydrofolate + Glycine + H2O <=> Tetrahydrofolate + L-Serine (R00945, EC 2.1.2.1). Catalysed by glycine hydroxymethyltransferase: QBD29_04145.
Step 5: L-Serine => Pyruvate. L-Serine <=> Pyruvate + Ammonia (R00220, EC 4.3.1.19). Catalysed by threonine dehydratase: QBD29_00485.

## Reaction sequence 3 (genes listed for only part of it)
Step 1: 3-Phospho-D-glycerate <=> 3-Phosphonooxypyruvate. 3-Phospho-D-glycerate + NAD+ <=> 3-Phosphonooxypyruvate + NADH + H+ (R01513, EC 1.1.1.95). Catalysed by D-3-phosphoglycerate dehydrogenase / 2-oxoglutarate reductase: serA (QBD29_02400).
Step 2: 3-Phosphonooxypyruvate <=> O-Phospho-L-serine. Reaction R04173.
Step 3: O-Phospho-L-serine => L-Serine. O-Phospho-L-serine + H2O <=> L-Serine + Orthophosphate (R00582, EC 3.1.3.3). Catalysed by phosphoserine phosphatase: serB (QBD29_02410).

## Further reactions
  O-Phospho-L-homoserine => L-Threonine. O-Phospho-L-homoserine + H2O <=> L-Threonine + Orthophosphate (R01466, EC 4.2.3.1). Catalysed by threonine synthase: thrC (QBD29_06220).
  Glycine <=> L-2-Amino-3-oxobutanoic acid. Acetyl-CoA + Glycine <=> CoA + L-2-Amino-3-oxobutanoic acid (R00371, EC 2.3.1.29). Catalysed by glycine C-acetyltransferase: QBD29_15425.
  Glycine => 5-Aminolevulinate. Succinyl-CoA + Glycine <=> 5-Aminolevulinate + CoA + CO2 (R00830, EC 2.3.1.37). Catalysed by 5-aminolevulinate synthase: hemA (QBD29_11705).
  L-Threonine => 2-Oxobutanoate. L-Threonine <=> 2-Oxobutanoate + Ammonia (R00996, EC 4.3.1.19). Catalysed by threonine dehydratase: QBD29_00485.
  L-Threonine => L-2-Amino-3-oxobutanoic acid. L-Threonine + NAD+ <=> L-2-Amino-3-oxobutanoic acid + NADH + H+ (R01465, EC 1.1.1.103). Catalysed by threonine 3-dehydrogenase: tdh (QBD29_15420).
  L-Serine => L-Tryptophan. L-Serine + Indoleglycerol phosphate <=> L-Tryptophan + D-Glyceraldehyde 3-phosphate + H2O (R02722, EC 4.2.1.20). Catalysed by tryptophan synthase alpha chain: trpA (QBD29_11020); tryptophan synthase beta chain: trpB (QBD29_15675).
  2-Phospho-D-glycerate <=> 3-Phospho-D-glycerate (R01518, EC 5.4.2.12). Catalysed by 2,3-bisphosphoglycerate-independent phosphoglycerate mutase: gpmI (QBD29_00640).

The pathway described above: Glycine, serine and threonine metabolism - Amylibacter sp. IMCC11727
KEGG pathway amyl00260
Class: Metabolism > Amino acid metabolism

## Modules complete in this genome
  Glycine cleavage system (M00621)
